# Tryptophan metabolism - Bipolaris zeicola
KEGG pathway bze00380
Organism: Bipolaris zeicola (Eukaryotes > Fungi > Ascomycetes > Dothideomycetes)
Genes are placed on KEGG's reference pathway by orthology. The organism may not use every step.
Class: Metabolism > Amino acid metabolism

[NAD biosynthesis, tryptophan => quinolinate => NAD (module M00912, complete in this genome)]
(1) L-Tryptophan => L-Formylkynurenine. L-Tryptophan + Oxygen <=> L-Formylkynurenine (R00678, EC 1.13.11.52). Catalysed by indoleamine 2,3-dioxygenase: COCCADRAFT_1250, COCCADRAFT_97046.
(2) L-Formylkynurenine => L-Kynurenine. L-Formylkynurenine + H2O <=> Formate + L-Kynurenine (R01959, EC 3.5.1.9). Catalysed by kynurenine formamidase: COCCADRAFT_40674.
(3) L-Kynurenine => 3-Hydroxy-L-kynurenine. L-Kynurenine + Oxygen + NADPH + H+ <=> 3-Hydroxy-L-kynurenine + NADP+ + H2O (R01960, EC 1.14.13.9). Catalysed by kynurenine 3-monooxygenase: COCCADRAFT_24967.
(4) 3-Hydroxy-L-kynurenine => 3-Hydroxyanthranilate. 3-Hydroxy-L-kynurenine + H2O <=> 3-Hydroxyanthranilate + L-Alanine (R02668, EC 3.7.1.3). Catalysed by kynureninase: COCCADRAFT_84232, COCCADRAFT_98086.
(5) 3-Hydroxyanthranilate => 2-Amino-3-carboxymuconate semialdehyde. 3-Hydroxyanthranilate + Oxygen <=> 2-Amino-3-carboxymuconate semialdehyde (R02665, EC 1.13.11.6). Catalysed by 3-hydroxyanthranilate 3,4-dioxygenase: COCCADRAFT_23599.
(6) 2-Amino-3-carboxymuconate semialdehyde => Quinolinate. Quinolinate + H2O <=> 2-Amino-3-carboxymuconate semialdehyde (R04293). Non-enzymatic.
(7) Quinolinate => Nicotinate D-ribonucleotide. Nicotinate D-ribonucleotide + Diphosphate + CO2 <=> Quinolinate + 5-Phospho-alpha-D-ribose 1-diphosphate (R03348, EC 2.4.2.19). Catalysed by nicotinate-nucleotide pyrophosphorylase (carboxylating): COCCADRAFT_9409.
(8) Nicotinate D-ribonucleotide => Deamino-NAD+. ATP + Nicotinate D-ribonucleotide <=> Diphosphate + Deamino-NAD+ (R03005, EC 2.7.7.1, 2.7.7.18). Catalysed by nicotinamide mononucleotide adenylyltransferase: COCCADRAFT_31099.
(9) Deamino-NAD+ => NAD+. ATP + Deamino-NAD+ + L-Glutamine + H2O <=> AMP + Diphosphate + NAD+ + L-Glutamate (R00257, EC 6.3.5.1). Catalysed by NAD+ synthase (glutamine-hydrolysing): COCCADRAFT_28865.

[Further reactions]
  2-Amino-3-carboxymuconate semialdehyde => 2-Aminomuconate semialdehyde. 2-Amino-3-carboxymuconate semialdehyde <=> 2-Aminomuconate semialdehyde + CO2 (R04323, EC 4.1.1.45). Catalysed by aminocarboxymuconate-semialdehyde decarboxylase: COCCADRAFT_39355.
  5-Hydroxy-L-tryptophan => Serotonin. 5-Hydroxy-L-tryptophan <=> Serotonin + CO2 (R02701, EC 4.1.1.28). Catalysed by aromatic-L-amino-acid/L-tryptophan decarboxylase: COCCADRAFT_103948.
  L-Tryptophan => Tryptamine. L-Tryptophan <=> Tryptamine + CO2 (R00685, EC 4.1.1.105, 4.1.1.28). Catalysed by aromatic-L-amino-acid/L-tryptophan decarboxylase: COCCADRAFT_103948.
  3-Hydroxyanthranilate => Cinnavalininate. 2 3-Hydroxyanthranilate + 4 Oxygen <=> Cinnavalininate + 2 Superoxide + 2 Hydrogen peroxide + 2 H+ (R02670, EC 1.11.1.21, 1.11.1.6). Catalysed by catalase: COCCADRAFT_100283, COCCADRAFT_101967, COCCADRAFT_9336, COCCADRAFT_99287; catalase-peroxidase: COCCADRAFT_33475.
  Indole-3-acetaldehyde => Indole-3-acetate. Indole-3-acetaldehyde + NAD+ + H2O <=> Indole-3-acetate + NADH + H+ (R02678, EC 1.2.1.3). Catalysed by aldehyde dehydrogenase (NAD+): COCCADRAFT_103662, COCCADRAFT_104402, COCCADRAFT_106502, COCCADRAFT_112171, COCCADRAFT_2153, COCCADRAFT_40769, COCCADRAFT_41438, COCCADRAFT_6211, COCCADRAFT_7575, COCCADRAFT_91077.
  L-Tryptophan => Indolepyruvate. L-Tryptophan + H2O + Oxygen <=> Indolepyruvate + Ammonia + Hydrogen peroxide (R00677, EC 1.4.3.2). Catalysed by L-amino-acid oxidase: COCCADRAFT_7162.
  (Indol-3-yl)acetamide => Indole-3-acetate. (Indol-3-yl)acetamide + H2O <=> Indole-3-acetate + Ammonia (R03096, EC 3.5.1.4). Catalysed by amidase: COCCADRAFT_107729, COCCADRAFT_22675, COCCADRAFT_35981, COCCADRAFT_3828, COCCADRAFT_39810, COCCADRAFT_40586, COCCADRAFT_4974, COCCADRAFT_5373, COCCADRAFT_8221, COCCADRAFT_83424, COCCADRAFT_85235, COCCADRAFT_88494, COCCADRAFT_89949.
  3-Indoleacetonitrile => Indole-3-acetate. 3-Indoleacetonitrile + 2 H2O <=> Indole-3-acetate + Ammonia (R03093, EC 3.5.5.1). Catalysed by nitrilase: COCCADRAFT_106140, COCCADRAFT_34903, COCCADRAFT_7709, COCCADRAFT_83227.
  L-Formylkynurenine => Formylanthranilate. L-Formylkynurenine + H2O <=> Formylanthranilate + L-Alanine (R03936, EC 3.7.1.3). Catalysed by kynureninase: COCCADRAFT_84232, COCCADRAFT_98086.
  Formylanthranilate => Anthranilate. Formylanthranilate + H2O <=> Formate + Anthranilate (R00988, EC 3.5.1.9). Catalysed by kynurenine formamidase: COCCADRAFT_40674.
  L-Kynurenine => Anthranilate. L-Kynurenine + H2O <=> Anthranilate + L-Alanine (R00987, EC 3.7.1.3). Catalysed by kynureninase: COCCADRAFT_84232, COCCADRAFT_98086.
  L-Kynurenine => 4-(2-Aminophenyl)-2,4-dioxobutanoate. L-Kynurenine + 2-Oxoglutarate <=> 4-(2-Aminophenyl)-2,4-dioxobutanoate + L-Glutamate (R01956, EC 2.6.1.7). Catalysed by kynurenine aminotransferase: COCCADRAFT_9164.
  3-Hydroxy-L-kynurenine => 4-(2-Amino-3-hydroxyphenyl)-2,4-dioxobutanoate. 3-Hydroxy-L-kynurenine + 2-Oxoglutarate <=> 4-(2-Amino-3-hydroxyphenyl)-2,4-dioxobutanoate + L-Glutamate (R04171, EC 2.6.1.7). Catalysed by kynurenine aminotransferase: COCCADRAFT_9164.
  3-Hydroxykynurenamine => 4,8-Dihydroxyquinoline. 3-Hydroxykynurenamine + Oxygen <=> 4,8-Dihydroxyquinoline + Ammonia + Hydrogen peroxide (R04907, EC 1.4.3.4). Catalysed by monoamine oxidase: COCCADRAFT_105976.
  2-Oxoadipate => Glutaryl-CoA. 2-Oxoadipate + CoA + NAD+ <=> Glutaryl-CoA + CO2 + NADH + H+ (R01933, EC 1.2.1.-). Catalysed by 2-oxoglutarate dehydrogenase E2 component (dihydrolipoamide succinyltransferase): COCCADRAFT_7492.
  Glutaryl-CoA => Crotonoyl-CoA. Glutaryl-CoA + Electron-transferring flavoprotein <=> Crotonoyl-CoA + Reduced electron-transferring flavoprotein + CO2 (R02488, EC 1.3.8.6). Catalysed by glutaryl-CoA dehydrogenase: COCCADRAFT_1205.
  Crotonoyl-CoA => (S)-3-Hydroxybutanoyl-CoA. (S)-3-Hydroxybutanoyl-CoA <=> Crotonoyl-CoA + H2O (R03026, EC 4.2.1.17). Catalysed by enoyl-CoA hydratase: COCCADRAFT_84625.
  Acetoacetyl-CoA => Acetyl-CoA. 2 Acetyl-CoA <=> CoA + Acetoacetyl-CoA (R00238, EC 2.3.1.9). Catalysed by acetyl-CoA C-acetyltransferase: COCCADRAFT_22860, COCCADRAFT_2853.
  5-Hydroxy-L-tryptophan => 5-Hydroxy-N-formylkynurenine. 5-Hydroxy-L-tryptophan + Oxygen <=> 5-Hydroxy-N-formylkynurenine (R02702, EC 1.13.11.52). Catalysed by indoleamine 2,3-dioxygenase: COCCADRAFT_1250, COCCADRAFT_97046.
  5-Hydroxy-N-formylkynurenine => 5-Hydroxykynurenine. 5-Hydroxy-N-formylkynurenine + H2O <=> 5-Hydroxykynurenine + Formate (R04911, EC 3.5.1.9). Catalysed by kynurenine formamidase: COCCADRAFT_40674.
  5-Hydroxykynurenine => 5-Hydroxykynurenamine. 5-Hydroxykynurenamine + CO2 <=> 5-Hydroxykynurenine (R04909, EC 4.1.1.28). Catalysed by aromatic-L-amino-acid/L-tryptophan decarboxylase: COCCADRAFT_103948.
  5-Hydroxykynurenamine => 4,6-Dihydroxyquinoline. 5-Hydroxykynurenamine + H2O + Oxygen <=> 4,6-Dihydroxyquinoline + Ammonia + Hydrogen peroxide + H2O (R04908, EC 1.4.3.4). Catalysed by monoamine oxidase: COCCADRAFT_105976.
  Serotonin => 5-Hydroxyindoleacetaldehyde. Serotonin + H2O + Oxygen <=> 5-Hydroxyindoleacetaldehyde + Ammonia + Hydrogen peroxide (R02908, EC 1.4.3.4). Catalysed by monoamine oxidase: COCCADRAFT_105976.
  5-Hydroxyindoleacetaldehyde => 5-Hydroxyindoleacetate. 5-Hydroxyindoleacetaldehyde + NAD+ + H2O <=> 5-Hydroxyindoleacetate + H+ + NADH (R04903, EC 1.2.1.3). Catalysed by aldehyde dehydrogenase (NAD+): COCCADRAFT_103662, COCCADRAFT_104402, COCCADRAFT_106502, COCCADRAFT_112171, COCCADRAFT_2153, COCCADRAFT_40769, COCCADRAFT_41438, COCCADRAFT_6211, COCCADRAFT_7575, COCCADRAFT_91077.
  Serotonin => Formyl-5-hydroxykynurenamine. Serotonin + Oxygen <=> Formyl-5-hydroxykynurenamine (R02909, EC 1.13.11.52). Catalysed by indoleamine 2,3-dioxygenase: COCCADRAFT_1250, COCCADRAFT_97046.
  Melatonin => Formyl-N-acetyl-5-methoxykynurenamine. Melatonin + Oxygen <=> Formyl-N-acetyl-5-methoxykynurenamine (R03628, EC 1.13.11.52). Catalysed by indoleamine 2,3-dioxygenase: COCCADRAFT_1250, COCCADRAFT_97046.
  Melatonin => 6-Hydroxymelatonin. Melatonin + [Reduced NADPH---hemoprotein reductase] + Oxygen <=> 6-Hydroxymelatonin + [Oxidized NADPH---hemoprotein reductase] + H2O (R03629, EC 1.14.14.1). Catalysed by cytochrome P450 / NADPH-cytochrome P450 reductase: COCCADRAFT_111498, COCCADRAFT_8121, COCCADRAFT_89080.
  Tryptamine => Indole-3-acetaldehyde. Tryptamine + H2O + Oxygen <=> Indole-3-acetaldehyde + Ammonia + Hydrogen peroxide (R02173, EC 1.4.3.4). Catalysed by monoamine oxidase: COCCADRAFT_105976.

[Other genes on the map]
  COCCADRAFT_104299: hypothetical protein [K00838; EC 2.6.1.57, 2.6.1.39, 2.6.1.27, 2.6.1.5]

[Compounds on the reference map, across all species]
Acetyl-CoA; L-Tryptophan; Anthranilate; 2-Oxoadipate; L-Kynurenine; Indolepyruvate; Acetoacetyl-CoA; Tryptamine; Indole; Glutaryl-CoA; 3-Hydroxyanthranilate; Indole-3-acetaldehyde; 5-Hydroxy-L-tryptophan; Serotonin; Crotonoyl-CoA; Indole-3-acetate; Indole-3-ethanol; N-Acetylserotonin; 7,8-Dihydroxykynurenate; (S)-3-Hydroxybutanoyl-CoA; 7,8-Dihydro-7,8-dihydroxykynurenate; 4-(2-Aminophenyl)-2,4-dioxobutanoate; Melatonin; 4-Hydroxy-2-quinolinecarboxylic acid; 2-Aminophenol; 2-Aminophenoxazin-3-one; N-Acetylisatin; 2-Aminomuconate; N-Acetylindoxyl; Xanthurenic acid; (Indol-3-yl)acetamide; L-Formylkynurenine; 2,3-Dihydroxyindole; Indole-3-acetaldehyde oxime; 3-Indoleacetonitrile; 3-Hydroxy-L-kynurenine; (Indol-3-yl)glycolaldehyde; gamma-Oxalocrotonate; 2-Formylaminobenzaldehyde; Quinolinate; 2-Aminomuconate semialdehyde; 2-Amino-3-carboxymuconate semialdehyde; 5-Hydroxyindoleacetaldehyde; 5-Hydroxyindoleacetate; 3-Hydroxykynurenamine; 4,8-Dihydroxyquinoline; 5-Hydroxykynurenamine; 4,6-Dihydroxyquinoline; Cinnavalininate; 5-(3'-Carboxy-3'-oxopropenyl)-4,6-dihydroxypicolinate; Formyl-N-acetyl-5-methoxykynurenamine; 6-Hydroxymelatonin; 3-Methylindolepyruvate; 4-(2-Amino-3-hydroxyphenyl)-2,4-dioxobutanoate; 5-Hydroxyindolepyruvate; Formyl-5-hydroxykynurenamine; 5-Hydroxy-N-formylkynurenine; 5-Hydroxykynurenine; 4-(2-Amino-5-hydroxyphenyl)-2,4-dioxobutanoate; Formylanthranilate; 5-(2'-Formylethyl)-4,6-dihydroxypicolinate; 5-(2'-Carboxyethyl)-4,6-dihydroxypicolinate; 5-(3'-Carboxy-3'-oxopropyl)-4,6-dihydroxypicolinate; Indoxyl; 5-Methoxytryptamine; 5-Methoxyindoleacetate; 6-Hydroxykynurenate; 8-Methoxykynurenate; 3-Methoxyanthranilate; 5-Hydroxyindoleacetylglycine; 3-Methyldioxyindole; 2-Formaminobenzoylacetate; Glucobrassicin; N-Methylserotonin; N-Methyltryptamine; Skatole; Picolinic acid; Indolylmethylthiohydroximate; Indolylmethyl-desulfoglucosinolate; S-(Indolylmethylthiohydroximoyl)-L-cysteine; N-Hydroxyl-tryptamine; (R)-(Indol-3-yl)lactate; 2-Oxoindole-3-acetate

[Modules complete in this genome]
  NAD biosynthesis, tryptophan => quinolinate => NAD (M00912)

[Related pathways]
  Glycolysis / Gluconeogenesis; Phenylalanine, tyrosine and tryptophan biosynthesis; Nicotinate and nicotinamide metabolism
